A KEGG organism pathway
Organism: Cupriavidus pauculus (Prokaryotes > Bacteria > Betaproteobacteria > Cupriavidus)
The steps and any description are KEGG's general ones. This genome's genes are matched to them by orthology.

## Reaction sequence 1 (genes listed for only part of it)
1) UDP-N-acetyl-alpha-D-glucosamine => UDP-3-O-(3-hydroxytetradecanoyl)-N-acetylglucosamine. (3R)-3-Hydroxytetradecanoyl-[acyl-carrier protein] + UDP-N-acetyl-alpha-D-glucosamine <=> Acyl-carrier protein + UDP-3-O-(3-hydroxytetradecanoyl)-N-acetylglucosamine (R04567, EC 2.3.1.129). Catalysed by UDP-N-acetylglucosamine acyltransferase: EHF44_13210.
2) UDP-3-O-(3-hydroxytetradecanoyl)-N-acetylglucosamine => UDP-3-O-(3-hydroxytetradecanoyl)-D-glucosamine. UDP-3-O-(3-hydroxytetradecanoyl)-N-acetylglucosamine + H2O <=> UDP-3-O-(3-hydroxytetradecanoyl)-D-glucosamine + Acetate (R04587, EC 3.5.1.108). Catalysed by UDP-3-O-[3-hydroxymyristoyl] N-acetylglucosamine deacetylase: EHF44_07760.
3) UDP-3-O-(3-hydroxytetradecanoyl)-D-glucosamine => UDP-2,3-bis(3-hydroxytetradecanoyl)glucosamine. UDP-3-O-(3-hydroxytetradecanoyl)-D-glucosamine + (3R)-3-Hydroxytetradecanoyl-[acyl-carrier protein] <=> UDP-2,3-bis(3-hydroxytetradecanoyl)glucosamine + Acyl-carrier protein (R04550, EC 2.3.1.191). Catalysed by UDP-3-O-[3-hydroxymyristoyl] glucosamine N-acyltransferase: lpxD (EHF44_13200).
4) UDP-2,3-bis(3-hydroxytetradecanoyl)glucosamine => Lipid X. UDP-2,3-bis(3-hydroxytetradecanoyl)glucosamine + H2O <=> UMP + Lipid X (R04549, EC 3.6.1.54). Catalysed by UDP-2,3-diacylglucosamine hydrolase: EHF44_16565.
5) UDP-2,3-bis(3-hydroxytetradecanoyl)glucosamine + Lipid X => Lipid A disaccharide. UDP-2,3-bis(3-hydroxytetradecanoyl)glucosamine + Lipid X <=> UDP + Lipid A disaccharide (R04606, EC 2.4.1.182). Catalysed by lipid-A-disaccharide synthase: EHF44_13215.
6) Lipid A disaccharide => 2,3,2'3'-Tetrakis(3-hydroxytetradecanoyl)-D-glucosaminyl-1,6-beta-D-glucosamine 1,4'-bisphosphate. ATP + Lipid A disaccharide <=> ADP + 2,3,2'3'-Tetrakis(3-hydroxytetradecanoyl)-D-glucosaminyl-1,6-beta-D-glucosamine 1,4'-bisphosphate (R04657, EC 2.7.1.130). Catalysed by tetraacyldisaccharide 4'-kinase: EHF44_02755.
7) 2,3,2'3'-Tetrakis(3-hydroxytetradecanoyl)-D-glucosaminyl-1,6-beta-D-glucosamine 1,4'-bisphosphate => 3-Deoxy-D-manno-octulosonyl-lipid IV(A). 2,3,2'3'-Tetrakis(3-hydroxytetradecanoyl)-D-glucosaminyl-1,6-beta-D-glucosamine 1,4'-bisphosphate + CMP-3-deoxy-D-manno-octulosonate <=> 3-Deoxy-D-manno-octulosonyl-lipid IV(A) + CMP (R04658, EC 2.4.99.12). Catalysed by 3-deoxy-D-manno-octulosonic-acid transferase: EHF44_09345.
8) 3-Deoxy-D-manno-octulosonyl-lipid IV(A) => KDO2-lipid IVA. 3-Deoxy-D-manno-octulosonyl-lipid IV(A) + CMP-3-deoxy-D-manno-octulosonate <=> KDO2-lipid IVA + CMP (R05074, EC 2.4.99.13). Catalysed by 3-deoxy-D-manno-octulosonic-acid transferase: EHF44_09345.
9) KDO2-lipid IVA => Lauroyl-KDO2-lipid IV(A). Dodecanoyl-[acyl-carrier protein] + KDO2-lipid IVA <=> Lauroyl-KDO2-lipid IV(A) + Acyl-carrier protein (R05146, EC 2.3.1.241). Catalysed by Kdo2-lipid IVA lauroyltransferase/acyltransferase: EHF44_04625, EHF44_04630.
10) Lauroyl-KDO2-lipid IV(A) => KDO2-lipid A. Reaction R05075. No gene is listed for this step.

## Further reactions
* Lipid IVB => Deacyl-lipid IVB. Lipid IVB + H2O <=> Deacyl-lipid IVB + (R)-3-Hydroxymyristic acid (R12198, EC 3.1.1.-). Catalysed by lipid A 3-O-deacylase: EHF44_04435.
* 2,3,2'3'-Tetrakis(3-hydroxytetradecanoyl)-D-glucosaminyl-1,6-beta-D-glucosamine 1,4'-bisphosphate => Deacyl-lipid IVA. 2,3,2'3'-Tetrakis(3-hydroxytetradecanoyl)-D-glucosaminyl-1,6-beta-D-glucosamine 1,4'-bisphosphate + H2O <=> Deacyl-lipid IVA + (R)-3-Hydroxymyristic acid (R12199, EC 3.1.1.-). Catalysed by lipid A 3-O-deacylase: EHF44_04435.
* KDO2-lipid A => (S)-2-Hydroxymyristate-modified lipid A. KDO2-lipid A + 2-Oxoglutarate + Oxygen <=> (S)-2-Hydroxymyristate-modified lipid A + Succinate + CO2 (R12210, EC 1.14.11.-). Catalysed by beta-hydroxylase: lpxO (EHF44_18085).
* D-Arabinose 5-phosphate => 3-Deoxy-D-manno-octulosonate 8-phosphate. 3-Deoxy-D-manno-octulosonate 8-phosphate + Orthophosphate <=> Phosphoenolpyruvate + D-Arabinose 5-phosphate + H2O (R03254, EC 2.5.1.55). Catalysed by 2-dehydro-3-deoxyphosphooctonate aldolase (KDO 8-P synthase): EHF44_17120.
* 3-Deoxy-D-manno-octulosonate => CMP-3-deoxy-D-manno-octulosonate. CTP + 3-Deoxy-D-manno-octulosonate <=> Diphosphate + CMP-3-deoxy-D-manno-octulosonate (R03351, EC 2.7.7.38). Catalysed by 3-deoxy-manno-octulosonate cytidylyltransferase (CMP-KDO synthetase): EHF44_02765.
* Sedoheptulose 7-phosphate <=> D-glycero-beta-D-manno-Heptose 7-phosphate (R05645, EC 5.3.1.28). Catalysed by D-sedoheptulose 7-phosphate isomerase: EHF44_06265.
* D-glycero-beta-D-manno-Heptose 7-phosphate => D-glycero-beta-D-manno-Heptose 1,7-bisphosphate. ATP + D-glycero-beta-D-manno-Heptose 7-phosphate <=> ADP + D-glycero-beta-D-manno-Heptose 1,7-bisphosphate (R05646, EC 2.7.1.167). Catalysed by D-glycero-beta-D-manno-heptose-7-phosphate kinase: rfaE1 (EHF44_01990).
* D-glycero-beta-D-manno-Heptose 1,7-bisphosphate => D-glycero-beta-D-manno-Heptose 1-phosphate. D-glycero-beta-D-manno-Heptose 1,7-bisphosphate + H2O <=> D-glycero-beta-D-manno-Heptose 1-phosphate + Orthophosphate (R05647, EC 3.1.3.82). Catalysed by D-glycero-D-manno-heptose 1,7-bisphosphate phosphatase: EHF44_03155, EHF44_23160.
* D-glycero-beta-D-manno-Heptose 1-phosphate => ADP-D-glycero-beta-D-manno-heptose. ATP + D-glycero-beta-D-manno-Heptose 1-phosphate <=> Diphosphate + ADP-D-glycero-beta-D-manno-heptose (R05644, EC 2.7.7.70). Catalysed by D-glycero-beta-D-manno-heptose 1-phosphate adenylyltransferase: rfaE2 (EHF44_05020).
* ADP-D-glycero-beta-D-manno-heptose <=> ADP-L-glycero-beta-D-manno-heptose (R05176, EC 5.1.3.20). Catalysed by ADP-L-glycero-D-manno-heptose 6-epimerase: rfaD (EHF44_01985).
* Sedoheptulose 7-phosphate <=> D-glycero-alpha-D-manno-Heptose 7-phosphate (R09769, EC 5.3.1.28). Catalysed by D-sedoheptulose 7-phosphate isomerase: EHF44_06265.
* D-glycero-alpha-D-manno-Heptose 1,7-bisphosphate => D-glycero-alpha-D-manno-Heptose 1-phosphate. D-glycero-alpha-D-manno-Heptose 1,7-bisphosphate + H2O <=> D-glycero-alpha-D-manno-Heptose 1-phosphate + Orthophosphate (R09771, EC 3.1.3.83). Catalysed by D-glycero-D-manno-heptose 1,7-bisphosphate phosphatase: EHF44_03155, EHF44_23160.
* Octadecanoyl-[acyl-carrier protein] + H. pylori KDO2-lipid IVA <=> Stearoyl-KDO2-lipid IVA + Acyl-carrier protein (R12193, EC 2.3.1.-). Catalysed by Kdo2-lipid IVA lauroyltransferase/acyltransferase: EHF44_04625, EHF44_04630.
* D-Arabinose 5-phosphate <=> D-Ribulose 5-phosphate (R01530, EC 5.3.1.13). Catalysed by arabinose-5-phosphate isomerase: EHF44_03840.
* 3-Deoxy-D-manno-octulosonyl-lipid IV(A) + CMP-3-deoxy-D-manno-octulosonate <=> Di[3-deoxy-D-manno-octulosonyl]-lipid IV(A) + CMP (R06285, EC 2.4.99.13). Catalysed by 3-deoxy-D-manno-octulosonic-acid transferase: EHF44_09345.

## Other genes on the map
* waaC (EHF44_09340): lipopolysaccharide heptosyltransferase I [K02841; EC 2.4.99.23]
* waaC (EHF44_00210): lipopolysaccharide heptosyltransferase I [K02841; EC 2.4.99.23]
* waaC (EHF44_11625): lipopolysaccharide heptosyltransferase I [K02841; EC 2.4.99.23]
* waaF (EHF44_02970): lipopolysaccharide heptosyltransferase II [K02843; EC 2.4.99.24]
* EHF44_09355: O-antigen ligase family protein [K02847; EC 2.4.99.26]

## Compounds on the reference map, across all species
UDP-N-acetyl-alpha-D-glucosamine; D-Ribulose 5-phosphate; Acyl-carrier protein; D-Arabinose 5-phosphate; 3-Deoxy-D-manno-octulosonate; Octadecanoyl-[acyl-carrier protein]; CMP-3-deoxy-D-manno-octulosonate; 3-Deoxy-D-manno-octulosonate 8-phosphate; UDP-2,3-bis(3-hydroxytetradecanoyl)glucosamine; UDP-3-O-(3-hydroxytetradecanoyl)-N-acetylglucosamine; Lipid X; 2,3,2'3'-Tetrakis(3-hydroxytetradecanoyl)-D-glucosaminyl-1,6-beta-D-glucosamine 1,4'-bisphosphate; Lipid A disaccharide; Dodecanoyl-[acyl-carrier protein]; Sedoheptulose 7-phosphate; Tetradecanoyl-[acp]; UDP-3-O-(3-hydroxytetradecanoyl)-D-glucosamine; 3-Deoxy-D-manno-octulosonyl-lipid IV(A); KDO2-lipid IVA; KDO2-lipid A; Lauroyl-KDO2-lipid IV(A); ADP-D-glycero-beta-D-manno-heptose; ADP-L-glycero-beta-D-manno-heptose; D-glycero-beta-D-manno-Heptose 7-phosphate; D-glycero-beta-D-manno-Heptose 1-phosphate; D-glycero-beta-D-manno-Heptose 1,7-bisphosphate; 4-O-Phospho-alpha-Kdo-(2->6)-lipid IVA; D-glycero-alpha-D-manno-Heptose 7-phosphate; D-glycero-alpha-D-manno-Heptose 1,7-bisphosphate; D-glycero-alpha-D-manno-Heptose 1-phosphate; GDP-D-glycero-alpha-D-manno-heptose; Lipid IIA; alpha-Kdo-(2->4)-alpha-Kdo-(2->6)-[4-P-L-Ara4N]-lipid A; (9Z)-Hexadec-9-enoyl-KDO2-lipid IV(A); KDO2-lipid A 1-diphosphate; PEtN-KDO2-lipid A; KDO2-lipid A 1-(2-aminoethyl diphosphate); KDO2-lipid A 1,4'-bis(2-aminoethyl diphosphate); Lipid IVB; Deacyl-lipid IVB; Deacyl-lipid IVA; H. pylori KDO2-lipid A; Palmitoleoyl-myristoyl-KDO2-lipid A; 3'-O-Deacylated KDO2-lipid A; C16-KDO2-lipid A; 1-Dephospho-KDO2-lipid A; 1-PEtN-KDO2-lipid A; 1-PEtN-KDO-lipid A; 4'-Dephosphorylated 1-PEtN-KDO-lipid A; H. pylori KDO-lipid A; Stearoyl-KDO2-lipid IVA; Lipid IIB; (S)-2-Hydroxymyristate-modified lipid A; H. pylori KDO2-lipid IVA

This pathway is Lipopolysaccharide biosynthesis - Cupriavidus pauculus.
KEGG pathway cpau00540
Class: Metabolism > Glycan biosynthesis and metabolism

Lipopolysaccharide (LPS) is the major component of the outer membrane of Gram-negative bacteria consisting of three domains: a hydrophobic anchor called lipid A, a non-repeating core oligosaccharide (OS) and a repetitive glycan polymer called O-antigen or O-polysaccharide (O-PS). The enzymes for the biosynthesis of lipid A are well conserved among Gram-negative bacterial species. The core OS connecting lipid A with O-antigen is divided into inner and outer parts. Five core types, K-12 and R1-R4, are identified in Escherichia coli, with the common inner part composed of Kdo (ketodeoxyoctulosonic acid) and Hep (heptose) residues and the outer part made of various sugar residues. O-antigen is the most variable part used for serotyping of pathogenic Escherichia coli, where about 170 types are known. All three domains are involved in toxicity, pathogenicity, antimicrobial resistance and other activities.

## Related pathways
* Pentose phosphate pathway; Amino sugar and nucleotide sugar metabolism
